23S rRNA modification in Allobranchiibius GilTou73

Genome GCF_021391335.1 (Actinomycetota); 2 of 12 orthologous groups present.

- RlmN, 23S rRNA A2503 and tRNA A37 adenine C2-methylase RlmN (COG0820; EC 2.1.1.192): LVQ62_RS15270 (WP_233762868.1, 388 aa)
  (1) adenosine(2503) in 23S rRNA + 2 reduced [2Fe-2S]-[ferredoxin] + 2 S-adenosyl-L-methionine = 2-methyladenosine(2503) in 23S rRNA + 5'-deoxyadenosine + L-methionine + 2 oxidized [2Fe-2S]-[ferredoxin] + S-adenosyl-L-homocysteine. (2) adenosine(37) in tRNA + 2 reduced [2Fe-2S]-[ferredoxin] + 2 S-adenosyl-L-methionine = 2-methyladenosine(37) in tRNA + 5'-deoxyadenosine + L-methionine + 2 oxidized [2Fe-2S]-[ferredoxin] + S-adenosyl-L-homocysteine
- RluA, 23S rRNA- or tRNA-specific pseudouridine synthase RluA (COG0564; EC 5.4.99.28;EC 5.4.99.29): LVQ62_RS10225 (WP_233761363.1, 309 aa)
  uridine(32) in tRNA = pseudouridine(32) in tRNA; uridine(746) in 23S rRNA = pseudouridine(746) in 23S rRNA
Not found in this genome: RlmE (COG0293), RlmF (COG3129), RlmH (COG1576), RlmJ (COG2961), RlmK (COG1092), RlmL (COG0116), RlmM (COG2933), RlhA (COG0826), MrnC (COG1939), YhaM (COG3481)
